VEGF signaling pathway - Bos mutus (wild yak)
KEGG pathway bom04370
Organism: Bos mutus (wild yak) (Eukaryotes > Animals > Mammals > Artiodactyla)
Genes are placed on KEGG's reference pathway by orthology. The organism may not use every step.
Class: Environmental Information Processing > Signal transduction

There is now much evidence that VEGFR-2 is the major mediator of VEGF-driven responses in endothelial cells and it is considered to be a crucial signal transducer in both physiologic and pathologic angiogenesis. The binding of VEGF to VEGFR-2 leads to a cascade of different signaling pathways, resulting in the up-regulation of genes involved in mediating the proliferation and migration of endothelial cells and promoting their survival and vascular permeability. For example, the binding of VEGF to VEGFR-2 leads to dimerization of the receptor, followed by intracellular activation of the PLCgamma;PKC-Raf kinase-MEK-mitogen-activated protein kinase (MAPK) pathway and subsequent initiation of DNA synthesis and cell growth, whereas activation of the phosphatidylinositol 3' -kinase (PI3K)-Akt pathway leads to increased endothelial-cell survival. Activation of PI3K, FAK, and p38 MAPK is implicated in cell migration signaling.

[Interactions and regulation (reference wiring, genes placed by orthology)]
  Key: -> activation, -| inhibition, => induced expression, =| repressed expression, --- binding, -+- dissociation, ..> indirect effect, -/- lost interaction, ... state change.
  VEGFA -> KDR
  KDR -> SH2D2A; PLCG1/PLCG2; SHC2; PTK2; PXN; CDC42; PIK3CD group (PIK3CD, PIK3CA, PIK3CB, PIK3R1, PIK3R3, PIK3R2); SRC
  PLCG1/PLCG2 -> PPP3CA group (PPP3CA, PPP3CB, PPP3CC, PPP3R1, PPP3R2); PLA2G4A group (PLA2G4A, PLA2G4B, PLA2G4E, PLA2G4D, PLA2G4F); NOS3 via Calcium cation
  PLCG1/PLCG2 -> PRKCA/PRKCB/PRKCG via Diacylglycerol
  PLCG1/PLCG2 --- SH2D2A
  PRKCA/PRKCB/PRKCG -> RAF1
  PRKCA/PRKCB/PRKCG -> SPHK2/SPHK1 (phosphorylation)
  SPHK2/SPHK1 ..> HRAS group (HRAS, KRAS, NRAS, 102278591 [HRAS])
  HRAS group -> RAF1
  RAF1 -> MAP2K1/MAP2K2 (phosphorylation)
  MAP2K1/MAP2K2 -> MAPK3/MAPK1 (phosphorylation)
  MAPK3/MAPK1 -> PLA2G4A group
  PPP3CA group -> NFATC2 (dephosphorylation)
  NFATC2 => PTGS2
  SRC -> PIK3CD group
  PIK3CD group -> RAC1/RAC2/RAC3; AKT3/AKT1 via Phosphatidylinositol-3,4,5-trisphosphate
  AKT3/AKT1 -> NOS3 (phosphorylation)
  AKT3/AKT1 -| CASP9; BAD (phosphorylation)
  CDC42 -> MAPK13 group (MAPK13, MAPK14, MAPK12, MAPK11)
  MAPK13 group -> MAPKAPK2/MAPKAPK3 (phosphorylation)
  MAPKAPK2/MAPKAPK3 -> HSPB1 (phosphorylation)

[Genes]
  SH2D2A (102264399): SH2 domain-containing protein 2A [K08273]
  PLCG1 (102265099): 1-phosphatidylinositol 4,5-bisphosphate phosphodiesterase gamma-1 isoform X1 [K01116; EC 3.1.4.11]
  AKT3 (102265427): RAC-gamma serine/threonine-protein kinase isoform X1 [K04456; EC 2.7.11.1]
  PRKCG (102265831): protein kinase C gamma type [K19663; EC 2.7.11.13]
  CDC42 (102266310): cell division control protein 42 homolog [K04393]
  PPP3CA (102266749): protein phosphatase 3 catalytic subunit alpha isoform X1 [K04348; EC 3.1.3.16]
  PIK3R1 (102266922): phosphatidylinositol 3-kinase regulatory subunit alpha isoform X1 [K02649]
  NOS3 (102267556): nitric oxide synthase 3 [K13242; EC 1.14.13.39]
  CASP9 (102268660): caspase-9 isoform X1 [K04399; EC 3.4.22.62]
  NRAS (102269203): GTPase NRas [K07828]
  VEGFA (102270607): vascular endothelial growth factor A, long form [K05448]
  MAPK13 (102271030): mitogen-activated protein kinase 13 isoform X1 [K04441; EC 2.7.11.24]
  PTGS2 (102271174): prostaglandin G/H synthase 2 [K11987; EC 1.14.99.1]
  MAPK14 (102271320): mitogen-activated protein kinase 14 isoform X1 [K04441; EC 2.7.11.24]
  HSPB1 (102271616): heat shock protein beta-1 [K04455]
  PLA2G4A (102271639): cytosolic phospholipase A2 [K16342; EC 3.1.1.4]
  MAP2K2 (102271710): dual specificity mitogen-activated protein kinase kinase 2 isoform X2 [K04369; EC 2.7.12.2]
  PPP3R1 (102272271): calcineurin subunit B type 1 [K06268]
  MAPK3 (102272368): mitogen-activated protein kinase 3 [K04371; EC 2.7.11.24]
  RAC1 (102273253): ras-related C3 botulinum toxin substrate 1 isoform X1 [K04392]
  PRKCB (102274116): protein kinase C beta type isoform X1 [K19662; EC 2.7.11.13]
  PIK3CD (102274461): phosphatidylinositol 4,5-bisphosphate 3-kinase catalytic subunit delta isoform isoform X1 [K00922; EC 2.7.1.153]
  PIK3CA (102274553): phosphatidylinositol 4,5-bisphosphate 3-kinase catalytic subunit alpha isoform [K00922; EC 2.7.1.153]
  MAPKAPK2 (102274647): MAP kinase-activated protein kinase 2 [K04443; EC 2.7.11.1]
  PXN (102275497): paxillin isoform X1 [K05760]
  PPP3CB (102275863): serine/threonine-protein phosphatase 2B catalytic subunit beta isoform isoform X1 [K04348; EC 3.1.3.16]
  BAD (102275975): bcl2-associated agonist of cell death [K02158]
  HRAS (102277011): GTPase HRas isoform X1 [K02833]
  RAC2 (102277352): ras-related C3 botulinum toxin substrate 2 isoform X1 [K07860]
  PIK3CB (102277548): phosphatidylinositol 4,5-bisphosphate 3-kinase catalytic subunit beta isoform [K00922; EC 2.7.1.153]
  NFATC2 (102277605): nuclear factor of activated T-cells, cytoplasmic 2 isoform X1 [K17332]
  PPP3R2 (102277736): calcineurin subunit B type 2 [K06268]
  102278591: GTPase HRas [K02833]
  PRKCA (102278724): protein kinase C alpha type isoform X1 [K02677; EC 2.7.11.13]
  PTK2 (102280095): LOW QUALITY PROTEIN: focal adhesion kinase 1 [K05725; EC 2.7.10.2]
  PIK3R3 (102280296): phosphatidylinositol 3-kinase regulatory subunit gamma isoform X1 [K02649]
  MAP2K1 (102280670): dual specificity mitogen-activated protein kinase kinase 1 isoform X1 [K04368; EC 2.7.12.2]
  SHC2 (102281047): SHC-transforming protein 2 [K17447]
  PLA2G4B (102282019): cytosolic phospholipase A2 beta isoform X1 [K16342; EC 3.1.1.4]
  PLA2G4E (102282579): cytosolic phospholipase A2 epsilon [K16342; EC 3.1.1.4]
  PLA2G4D (102282862): cytosolic phospholipase A2 delta [K16342; EC 3.1.1.4]
  PLA2G4F (102283142): cytosolic phospholipase A2 zeta [K16342; EC 3.1.1.4]
  AKT1 (102283212): RAC-alpha serine/threonine-protein kinase [K04456; EC 2.7.11.1]
  MAPKAPK3 (102283364): MAP kinase-activated protein kinase 3 isoform X1 [K04444; EC 2.7.11.1]
  SPHK2 (102284142): sphingosine kinase 2 isoform X2 [K04718; EC 2.7.1.91]
  SRC (102284506): proto-oncogene tyrosine-protein kinase Src [K05704; EC 2.7.10.2]
  MAPK1 (102284931): mitogen-activated protein kinase 1 [K04371; EC 2.7.11.24]
  SPHK1 (102285123): sphingosine kinase 1 isoform X4 [K04718; EC 2.7.1.91]
  PLCG2 (102285300): 1-phosphatidylinositol 4,5-bisphosphate phosphodiesterase gamma-2 [K05859; EC 3.1.4.11]
  MAPK12 (102285848): LOW QUALITY PROTEIN: mitogen-activated protein kinase 12 [K04441; EC 2.7.11.24]
  KRAS (102286500): GTPase KRas isoform X1 [K07827]
  PPP3CC (102286752): serine/threonine-protein phosphatase 2B catalytic subunit gamma isoform isoform X2 [K04348; EC 3.1.3.16]
  PIK3R2 (102286868): phosphatidylinositol 3-kinase regulatory subunit beta [K02649]
  RAC3 (102286986): ras-related C3 botulinum toxin substrate 3 isoform X1 [K07861]
  KDR (102288007): vascular endothelial growth factor receptor 2 [K05098; EC 2.7.10.1]
  RAF1 (102288216): RAF proto-oncogene serine/threonine-protein kinase isoform X1 [K04366; EC 2.7.11.1]
  MAPK11 (106701244): mitogen-activated protein kinase 11 isoform X1 [K04441; EC 2.7.11.24]

[Compounds on the reference map, across all species]
Calcium cation; Diacylglycerol; Nitric oxide; D-myo-Inositol 1,4,5-trisphosphate; Prostaglandin I2; Phosphatidylinositol-3,4,5-trisphosphate

[Related pathways]
  Arachidonic acid metabolism; MAPK signaling pathway; Calcium signaling pathway; PI3K-Akt signaling pathway; Focal adhesion
